A KEGG organism pathway
Organism: Mycolicibacterium neoaurum NRRL B-3805 (Prokaryotes > Bacteria > Actinomycetota > Mycolicibacterium)
Genes are placed on KEGG's reference pathway by orthology. The organism may not use every step.

Reaction sequence 1
(1) L-Glutamate => 4-Aminobutanoate. L-Glutamate <=> 4-Aminobutanoate + CO2 (R00261, EC 4.1.1.15). Catalysed by glutamate decarboxylase: MyAD_07255.
(2) 4-Aminobutanoate <=> Succinate semialdehyde. 4-Aminobutanoate + 2-Oxoglutarate <=> Succinate semialdehyde + L-Glutamate (R01648, EC 2.6.1.19). Catalysed by 4-aminobutyrate aminotransferase / (S)-3-amino-2-methylpropionate transaminase / 5-aminovalerate transaminase: MyAD_12305.
(3) Succinate semialdehyde => Succinate. Succinate semialdehyde + NAD+ + H2O <=> Succinate + NADH + H+ (R00713, EC 1.2.1.16). Catalysed by succinate-semialdehyde dehydrogenase / glutarate-semialdehyde dehydrogenase: MyAD_16405, MyAD_16445, MyAD_21345, MyAD_22115. Alternatively: Succinate semialdehyde + NADP+ + H2O <=> Succinate + NADPH + H+ (R00714, EC 1.2.1.16, 1.2.1.79). Catalysed by succinate-semialdehyde dehydrogenase / glutarate-semialdehyde dehydrogenase: MyAD_16405, MyAD_16445, MyAD_21345, MyAD_22115.

Further reactions
- L-Glutamate <=> Ammonia + 2-Oxoglutarate. L-Glutamate + NAD+ + H2O <=> 2-Oxoglutarate + Ammonia + NADH + H+ (R00243, EC 1.4.1.2). Catalysed by glutamate dehydrogenase: MyAD_19230.
- L-Glutamate <=> Ammonia + 2-Oxoglutarate. L-Glutamate + NADP+ + H2O <=> 2-Oxoglutarate + Ammonia + NADPH + H+ (R00248, EC 1.4.1.13, 1.4.1.4). Catalysed by glutamate dehydrogenase (NADP+): MyAD_21755; glutamate synthase (NADPH) large chain: MyAD_00645, MyAD_09985, MyAD_17290; glutamate synthase (NADPH) small chain: gltD (MyAD_00640), gltD (MyAD_17285).
- L-Glutamine + 2-Oxoglutarate => L-Glutamate. 2 L-Glutamate + NADP+ <=> L-Glutamine + 2-Oxoglutarate + NADPH + H+ (R00114, EC 1.4.1.13). Catalysed by glutamate synthase (NADPH) large chain: MyAD_00645, MyAD_09985, MyAD_17290; glutamate synthase (NADPH) small chain: gltD.
- L-Glutamate => L-Glutamine. ATP + L-Glutamate + Ammonia <=> ADP + Orthophosphate + L-Glutamine (R00253, EC 6.3.1.2). Catalysed by glutamine synthetase: MyAD_11130, MyAD_15180, MyAD_17755, MyAD_17785, MyAD_18955, MyAD_25155.
- L-Glutamine => Ammonia + L-Glutamate. L-Glutamine + H2O <=> L-Glutamate + Ammonia (R00256, EC 3.5.1.2, 6.3.5.5). Catalysed by glutaminase: MyAD_19740; carbamoyl-phosphate synthase large subunit: carB (MyAD_12715); carbamoyl-phosphate synthase small subunit: MyAD_12710; phosphoribosylformylglycinamidine synthase subunit PurQ / glutaminase: MyAD_23250.
- L-Glutamine => Carbamoyl phosphate. 2 ATP + L-Glutamine + HCO3- + H2O <=> 2 ADP + Orthophosphate + L-Glutamate + Carbamoyl phosphate (R00575, EC 6.3.5.5). Catalysed by carbamoyl-phosphate synthase large subunit: carB; carbamoyl-phosphate synthase small subunit: MyAD_12710.
- L-Glutamine => D-Glucosamine 6-phosphate. L-Glutamine + D-Fructose 6-phosphate <=> L-Glutamate + D-Glucosamine 6-phosphate (R00768, EC 2.6.1.16). Catalysed by glutamine---fructose-6-phosphate transaminase (isomerizing): MyAD_07190, MyAD_23985.
- L-Glutamine => 5-Phosphoribosylamine. 5-Phosphoribosylamine + Diphosphate + L-Glutamate <=> L-Glutamine + 5-Phospho-alpha-D-ribose 1-diphosphate + H2O (R01072, EC 2.4.2.14). Catalysed by amidophosphoribosyltransferase: MyAD_23190.
- (S)-1-Pyrroline-5-carboxylate <=> L-Glutamate. (S)-1-Pyrroline-5-carboxylate + NAD+ + 2 H2O <=> L-Glutamate + NADH + H+ (R00707, EC 1.2.1.88). Catalysed by 1-pyrroline-5-carboxylate dehydrogenase: MyAD_20480.
- (S)-1-Pyrroline-5-carboxylate <=> L-Glutamate. (S)-1-Pyrroline-5-carboxylate + NADP+ + 2 H2O <=> L-Glutamate + NADPH + H+ (R00708, EC 1.2.1.88). Catalysed by 1-pyrroline-5-carboxylate dehydrogenase: MyAD_20480.
- L-Alanine <=> Pyruvate. L-Alanine + 2-Oxoglutarate <=> Pyruvate + L-Glutamate (R00258, EC 2.6.1.2). Catalysed by alanine-synthesizing transaminase: MyAD_04235.
- Pyruvate => L-Alanine. L-Alanine + NAD+ + H2O <=> Pyruvate + Ammonia + NADH + H+ (R00396, EC 1.4.1.1). Catalysed by alanine dehydrogenase: MyAD_11420.
- L-Aspartate => Oxaloacetate. L-Aspartate + H2O + Oxygen <=> Oxaloacetate + Ammonia + Hydrogen peroxide (R00357, EC 1.4.3.16). Catalysed by L-aspartate oxidase: MyAD_13525.
- L-Asparagine => L-Aspartate. L-Asparagine + H2O <=> L-Aspartate + Ammonia (R00485, EC 3.5.1.1). Catalysed by L-asparaginase: MyAD_13370.
- L-Aspartate <=> L-Asparagine. ATP + L-Aspartate + L-Glutamine + H2O <=> AMP + Diphosphate + L-Asparagine + L-Glutamate (R00578, EC 6.3.5.4). Catalysed by asparagine synthase (glutamine-hydrolysing): MyAD_10825, MyAD_17635.
- L-Aspartate => N6-(1,2-Dicarboxyethyl)-AMP. GTP + IMP + L-Aspartate <=> GDP + Orthophosphate + N6-(1,2-Dicarboxyethyl)-AMP (R01135, EC 6.3.4.4). Catalysed by adenylosuccinate synthase: MyAD_04500.
- N6-(1,2-Dicarboxyethyl)-AMP => Fumarate. N6-(1,2-Dicarboxyethyl)-AMP <=> Fumarate + AMP (R01083, EC 4.3.2.2). Catalysed by adenylosuccinate lyase: MyAD_23330.
- L-Aspartate => N-Carbamoyl-L-aspartate. Carbamoyl phosphate + L-Aspartate <=> Orthophosphate + N-Carbamoyl-L-aspartate (R01397, EC 2.1.3.2). Catalysed by aspartate carbamoyltransferase catalytic subunit: MyAD_12695.
- L-Aspartate => N-(L-Arginino)succinate. ATP + L-Citrulline + L-Aspartate <=> AMP + Diphosphate + N-(L-Arginino)succinate (R01954, EC 6.3.4.5). Catalysed by argininosuccinate synthase: MyAD_16855.
- N-(L-Arginino)succinate => Fumarate. N-(L-Arginino)succinate <=> Fumarate + L-Arginine (R01086, EC 4.3.2.1). Catalysed by argininosuccinate lyase: MyAD_16850.

Compounds on the reference map, across all species
Ammonia; Pyruvate; L-Glutamate; 2-Oxoglutarate; Oxaloacetate; L-Alanine; Succinate; L-Aspartate; L-Glutamine; Fumarate; L-Asparagine; Citrate; Carbamoyl phosphate; Succinate semialdehyde; 4-Aminobutanoate; D-Glucosamine 6-phosphate; D-Aspartate; N-Carbamoyl-L-aspartate; 2-Oxoglutaramate; N-Acetyl-L-aspartate; 2-Oxosuccinamate; 5-Phosphoribosylamine; N-(L-Arginino)succinate; N6-(1,2-Dicarboxyethyl)-AMP; (S)-1-Pyrroline-5-carboxylate; N-Acetylaspartylglutamate; beta-Citryl-L-glutamate; N-Acetylaspartylglutamylglutamate

This pathway is Alanine, aspartate and glutamate metabolism - Mycolicibacterium neoaurum NRRL B-3805.
KEGG pathway myn00250
Class: Metabolism > Amino acid metabolism

Modules complete in this genome
- GABA (gamma-Aminobutyrate) shunt (M00027)

Related pathways
- Glycolysis / Gluconeogenesis; Citrate cycle (TCA cycle); Arginine biosynthesis; Purine metabolism; Pyrimidine metabolism; Glycine, serine and threonine metabolism; Monobactam biosynthesis; Lysine biosynthesis; Arginine and proline metabolism; Histidine metabolism; beta-Alanine metabolism; Cyanoamino acid metabolism; D-Amino acid metabolism; Glutathione metabolism; Amino sugar and nucleotide sugar metabolism; Pyruvate metabolism; Glyoxylate and dicarboxylate metabolism; Butanoate metabolism; C5-Branched dibasic acid metabolism; Nicotinate and nicotinamide metabolism; Pantothenate and CoA biosynthesis; Porphyrin metabolism; Nitrogen metabolism
